Phenylalanine, tyrosine and tryptophan biosynthesis - Pontibacter actiniarum
KEGG pathway pact00400
Organism: Pontibacter actiniarum (Prokaryotes > Bacteria > Bacteroidota > Pontibacter)
Genes are placed on KEGG's reference pathway by orthology. The organism may not use every step.
Only part of this genome's gene assignments is listed here.
Class: Metabolism > Amino acid metabolism

Tryptophan biosynthesis, chorismate => tryptophan (module M00023, complete in this genome)
(1) Chorismate => Anthranilate. Chorismate + Ammonia <=> Anthranilate + Pyruvate + H2O (R00985, EC 4.1.3.27). Catalysed by anthranilate synthase component I: CA264_05055; anthranilate synthase component II: CA264_05060, CA264_15260. Alternatively: Chorismate + L-Glutamine <=> Anthranilate + Pyruvate + L-Glutamate (R00986, EC 4.1.3.27). Catalysed by anthranilate synthase component I: CA264_05055; anthranilate synthase component II: CA264_05060, CA264_15260.
(2) Anthranilate <=> N-(5-Phospho-D-ribosyl)anthranilate. N-(5-Phospho-D-ribosyl)anthranilate + Diphosphate <=> Anthranilate + 5-Phospho-alpha-D-ribose 1-diphosphate (R01073, EC 2.4.2.18). Catalysed by anthranilate phosphoribosyltransferase: CA264_05065.
(3) N-(5-Phospho-D-ribosyl)anthranilate <=> 1-(2-Carboxyphenylamino)-1-deoxy-D-ribulose 5-phosphate (R03509, EC 5.3.1.24). Catalysed by phosphoribosylanthranilate isomerase: CA264_04975, CA264_05075.
(4) 1-(2-Carboxyphenylamino)-1-deoxy-D-ribulose 5-phosphate <=> Indoleglycerol phosphate. 1-(2-Carboxyphenylamino)-1-deoxy-D-ribulose 5-phosphate <=> Indoleglycerol phosphate + CO2 + H2O (R03508, EC 4.1.1.48). Catalysed by indole-3-glycerol phosphate synthase: CA264_05070.
(5) Indoleglycerol phosphate <=> L-Tryptophan. L-Serine + Indoleglycerol phosphate <=> L-Tryptophan + D-Glyceraldehyde 3-phosphate + H2O (R02722, EC 4.2.1.20). Catalysed by tryptophan synthase alpha chain: CA264_05085; tryptophan synthase beta chain: CA264_05080.

Shikimate pathway, phosphoenolpyruvate + erythrose-4P => chorismate (module M00022, partly present)
(1) Phosphoenolpyruvate + D-Erythrose 4-phosphate => 2-Dehydro-3-deoxy-D-arabino-heptonate 7-phosphate. Phosphoenolpyruvate + D-Erythrose 4-phosphate + H2O <=> 2-Dehydro-3-deoxy-D-arabino-heptonate 7-phosphate + Orthophosphate (R01826, EC 2.5.1.54). Catalysed by 3-deoxy-7-phosphoheptulonate synthase: CA264_05090.
(2) 2-Dehydro-3-deoxy-D-arabino-heptonate 7-phosphate => 3-Dehydroquinate. 2-Dehydro-3-deoxy-D-arabino-heptonate 7-phosphate <=> 3-Dehydroquinate + Orthophosphate (R03083, EC 4.2.3.4). Catalysed by 3-dehydroquinate synthase: aroB (CA264_02480), CA264_13105.
(3) 3-Dehydroquinate <=> 3-Dehydroshikimate. 3-Dehydroquinate <=> 3-Dehydroshikimate + H2O (R03084, EC 4.2.1.10). Catalysed by 3-dehydroquinate dehydratase II: CA264_00845.
(4) 3-Dehydroshikimate <=> Shikimate. Reaction R02413.
(5) Shikimate => Shikimate 3-phosphate. ATP + Shikimate <=> ADP + Shikimate 3-phosphate (R02412, EC 2.7.1.71). Catalysed by shikimate kinase: CA264_15995.
(6) Shikimate 3-phosphate <=> 5-O-(1-Carboxyvinyl)-3-phosphoshikimate. Phosphoenolpyruvate + Shikimate 3-phosphate <=> Orthophosphate + 5-O-(1-Carboxyvinyl)-3-phosphoshikimate (R03460, EC 2.5.1.19). Catalysed by 3-phosphoshikimate 1-carboxyvinyltransferase: CA264_13100.
(7) 5-O-(1-Carboxyvinyl)-3-phosphoshikimate => Chorismate. 5-O-(1-Carboxyvinyl)-3-phosphoshikimate <=> Chorismate + Orthophosphate (R01714, EC 4.2.3.5). Catalysed by chorismate synthase: CA264_19835.

Phenylalanine biosynthesis, chorismate => phenylpyruvate => phenylalanine (module M00024, partly present)
(1) Chorismate <=> Prephenate (R01715, EC 5.4.99.5). Catalysed by chorismate mutase: CA264_01545, CA264_01560, CA264_13110.
(2) Prephenate => Phenylpyruvate. Prephenate <=> Phenylpyruvate + H2O + CO2 (R01373, EC 4.2.1.51). Catalysed by prephenate dehydratase: CA264_01555.
(3) Phenylpyruvate <=> L-Phenylalanine. L-Phenylalanine + 2-Oxoglutarate <=> Phenylpyruvate + L-Glutamate (R00694, EC 2.6.1.1, 2.6.1.9). Catalysed by aspartate aminotransferase: CA264_01120, CA264_06365, CA264_16265; histidinol-phosphate aminotransferase: CA264_02020, CA264_05035.

Further reactions
3-(4-Hydroxyphenyl)pyruvate <=> L-Tyrosine. L-Tyrosine + 2-Oxoglutarate <=> 3-(4-Hydroxyphenyl)pyruvate + L-Glutamate (R00734, EC 2.6.1.1, 2.6.1.9). Catalysed by aspartate aminotransferase: CA264_01120, CA264_06365, CA264_16265; histidinol-phosphate aminotransferase: CA264_02020, CA264_05035.
L-Arogenate => L-Phenylalanine. L-Arogenate <=> L-Phenylalanine + H2O + CO2 (R00691, EC 4.2.1.51). Catalysed by prephenate dehydratase: CA264_01555.
Indoleglycerol phosphate <=> Indole. Indoleglycerol phosphate <=> Indole + D-Glyceraldehyde 3-phosphate (R02340, EC 4.2.1.20). Catalysed by tryptophan synthase alpha chain: CA264_05085; tryptophan synthase beta chain: CA264_05080.
Indole => L-Tryptophan. L-Serine + Indole <=> L-Tryptophan + H2O (R00674, EC 4.2.1.20). Catalysed by tryptophan synthase alpha chain: CA264_05085; tryptophan synthase beta chain: CA264_05080.
L-Phenylalanine => L-Tyrosine. Tetrahydrobiopterin + L-Phenylalanine + Oxygen <=> Dihydrobiopterin + L-Tyrosine + H2O (R01795, EC 1.14.16.1). Catalysed by phenylalanine-4-hydroxylase: CA264_01665.

Modules complete in this genome
Tryptophan biosynthesis, chorismate => tryptophan (M00023)
